A KEGG organism pathway
Organism: Shewanella carassii (Prokaryotes > Bacteria > other Gammaproteobacteria > Shewanella)
Genes are placed on KEGG's reference pathway by orthology. The organism may not use every step.
Only part of this genome's gene assignments is listed here.

Genes:
  ppiA (TUM17387_10300): peptidyl-prolyl cis-trans isomerase [K03767; EC 5.2.1.8]

The pathway described above: Viral life cycle - HIV-1 - Shewanella carassii
KEGG pathway scaa03250
Class: Genetic Information Processing > Information processing in viruses
